Organism: Rickettsiella grylli. Proteins placed by automatic annotation (unreviewed entries).

Sub-pathway: CoA from (R)-pantothenate
Step 1 of 5: pantothenate kinase (EC 2.7.1.33). Genes: coaX (RICGR_0133, A8PKD3)
  (R)-pantothenate + ATP = (R)-4'-phosphopantothenate + ADP + H(+) [RHEA:16373]
Step 3 of 5: phosphopantothenoylcysteine decarboxylase (EC 4.1.1.36); phosphopantothenate--cysteine ligase (CTP) (EC 6.3.2.5). Genes: coaBC (RICGR_1385, A8PPW2)
  N-[(R)-4-phosphopantothenoyl]-L-cysteine + H(+) = (R)-4'-phosphopantetheine + CO2 [RHEA:16793]
  (R)-4'-phosphopantothenate + L-cysteine + CTP = N-[(R)-4-phosphopantothenoyl]-L-cysteine + CMP + diphosphate + H(+) [RHEA:19397]
Step 4 of 5: pantetheine-phosphate adenylyltransferase (EC 2.7.7.3). Genes: coaD (RICGR_0759, A8PML0)
  (R)-4'-phosphopantetheine + ATP + H(+) = 3'-dephospho-CoA + diphosphate [RHEA:19801]
Step 5 of 5: dephospho-CoA kinase (EC 2.7.1.24). Genes: coaE (RICGR_0047, A8PKS4)
  3'-dephospho-CoA + ATP = ADP + CoA + H(+) [RHEA:18245]

Pathway: coenzyme A biosynthesis (cofactor biosynthesis) in Rickettsiella grylli.
